benzimidazolyl adenosylcobamide biosynthesis from adenosylcobinamide-GDP

Organism: Synechococcus sp. PCC 11901
Source: CyanoCyc_PCC11901 (gene list; steps from MetaCyc) (computationally predicted pathway/genome database)

Reaction steps:
1. β-nicotinate D-ribonucleotide + benzimidazole => benzimidazole ribotide phosphate + nicotinate + H+ (EC 2.4.2.21; RXN-19298)
2. adenosylcobinamide-GDP + benzimidazole ribotide phosphate => Coα-[α-(benzimidazolyl)]-Coβ-adenosylcobamide 5'-phosphate + GMP + H+ (EC 2.7.8.26; RXN-19302)
3. Coα-[α-(benzimidazolyl)]-Coβ-adenosylcobamide 5'-phosphate + H2O => Coα-[α-(benzimidazolyl)]-Coβ-adenosylcobamide + phosphate (EC 3.1.3.73; RXN-19326)

Genes (1): FEK30_RS03575

Identifier: PWY-7970
Pathway class: Adenosylcobamide Biosynthesis
Linked pathways: adenosylcobinamide-GDP -> adenosylcobinamide-GDP biosynthesis from cobyrinate a,c-diamide
Expected taxonomic range: Bacteria
